A KEGG organism pathway
Organism: Bisgaardia hudsonensis (Prokaryotes > Bacteria > other Gammaproteobacteria > Bisgaardia)
Genes are placed on KEGG's reference pathway by orthology. The organism may not use every step.

Reactions
  Links L-Aspartate 4-semialdehyde and L-2,4-Diaminobutanoate. L-Glutamate + L-Aspartate 4-semialdehyde <=> 2-Oxoglutarate + L-2,4-Diaminobutanoate (R06977, EC 2.6.1.76). Catalysed by diaminobutyrate-2-oxoglutarate transaminase: A6A11_02465.
  Links L-2,4-Diaminobutanoate and 1,3-Diaminopropane. L-2,4-Diaminobutanoate <=> 1,3-Diaminopropane + CO2 (R07650, EC 4.1.1.86). Catalysed by L-2,4-diaminobutyrate decarboxylase: A6A11_02460.

This pathway is Biosynthesis of various siderophores - Bisgaardia hudsonensis.
KEGG pathway bhud00975
Class: Metabolism > Biosynthesis of other secondary metabolites
